CDP-diacylglycerol biosynthesis in Serinicoccus chungangensis

Class: Phospholipid metabolism. Proteins placed by automatic annotation (unreviewed entries).

Sub-pathway: CDP-diacylglycerol from sn-glycerol 3-phosphate
Step 3 of 3: phosphatidate cytidylyltransferase (EC 2.7.7.41). Genes: AVL62_09610 (A0A0W8I1P8)
  a 1,2-diacyl-sn-glycero-3-phosphate + CTP + H(+) = a CDP-1,2-diacyl-sn-glycerol + diphosphate [RHEA:16229]
